Pathway: Nitrotoluene degradation - Corynebacterium diphtheriae HC03
KEGG pathway cdr00633
Organism: Corynebacterium diphtheriae HC03 (Prokaryotes > Bacteria > Actinomycetota > Corynebacterium)
Genes are placed on KEGG's reference pathway by orthology. The organism may not use every step.
Class: Metabolism > Xenobiotics biodegradation and metabolism

[Reactions]
- Trinitrotoluene => 4-Hydroxylamino-2,6-dinitrotoluene. Trinitrotoluene + 2 NADPH + 2 H+ <=> 4-Hydroxylamino-2,6-dinitrotoluene + 2 NADP+ + H2O (R08014, EC 1.-.-.-). Catalysed by N-ethylmaleimide reductase: CDHC03_1898.
- 2,4-Diamino-6-nitrotoluene <=> 2,4-Diamino-6-hydroxylaminotoluene (R08034, EC 1.12.99.6). Catalysed by hydrogenase large subunit: CDHC03_0596; hydrogenase small subunit: CDHC03_0595.
- Trinitrotoluene => 4-Hydroxylamino-2,6-dinitrotoluene. Trinitrotoluene + 2 NADH + 2 H+ <=> 4-Hydroxylamino-2,6-dinitrotoluene + 2 NAD+ + H2O (R08017, EC 1.-.-.-). Catalysed by N-ethylmaleimide reductase: CDHC03_1898.
- Trinitrotoluene => 2-Hydroxylamino-4,6-dinitrotoluene. Trinitrotoluene + 2 NADH + 2 H+ <=> 2-Hydroxylamino-4,6-dinitrotoluene + 2 NAD+ + H2O (R08042, EC 1.-.-.-). Catalysed by N-ethylmaleimide reductase: CDHC03_1898.
